MapMan bin: Solute transport > carrier-mediated transport > CDF superfamily > CDF family > manganese cation transporter (Mn-CDF)
Species: Solanum lycopersicum
Database: MapMan bin assignment (PLAZA 5.0)
Identifier: 24.2.9.2.2
Parent bin: Solute transport > carrier-mediated transport > CDF superfamily > CDF family

Genes assigned to this bin (6):
- Solyc12g017350.2
- Solyc03g052990.3
- LOC101253924 (metal tolerance protein 4-like)
- LOC101261962 (metal tolerance protein 9)
- LOC101257769 (metal tolerance protein 11)
- LOC101254675 (metal tolerance protein 4-like)
